Organism: Quercus lobata
Source: MapMan bin assignment (PLAZA 5.0)

Genes assigned to this bin (3):
- LOC115953859 (probable CCR4-associated factor 1 homolog 11)
- LOC115973632 (probable CCR4-associated factor 1 homolog 11)
- LOC115978822 (probable CCR4-associated factor 1 homolog 11)

MapMan bin: RNA processing > RNA surveillance > mRNA deadenylation-dependent decay > mRNA deadenylation > CCR4-NOT complex > deadenylase component CAF1
Identifier: 16.4.2.1.2.2
Parent bin: RNA processing > RNA surveillance > mRNA deadenylation-dependent decay > mRNA deadenylation > CCR4-NOT complex
